Sulfur metabolism - Natronobacterium lacisalsi
KEGG pathway hlc00920
Organism: Natronobacterium lacisalsi (Prokaryotes > Archaea > Methanobacteriota > Natronobacterium)
Projected from a reference pathway through KEGG orthologs, so not all of it need apply to this organism.
Class: Metabolism > Energy metabolism

Sulfur is an essential element for life and the metabolism of organic sulfur compounds plays an important role in the global sulfur cycle. Sulfur occurs in various oxidation states ranging from +6 in sulfate to -2 in sulfide (H2S). Sulfate reduction can occur in both an energy consuming assimilatory pathway and an energy producing dissimilatory pathway. The assimilatory pathway, which is found in a wide range of organisms, produces reduced sulfur compounds for the biosynthesis of S-containing amino acids and does not lead to direct excretion of sulfide. In the dissimilatory pathway, which is restricted to obligatory anaerobic bacterial and archaeal lineages, sulfate (or sulfur) is the terminal electron acceptor of the respiratory chain producing large quantities of inorganic sulfide. Both pathways start from the activation of sulfate by reaction with ATP to form adenylyl sulfate (APS). In the assimilatory pathway APS is converted to 3'-phosphoadenylyl sulfate (PAPS) and then reduced to sulfite, and sulfite is further reduced to sulfide by the assimilatory sulfite reductase. In the dissimilatory pathway APS is directly reduced to sulfite, and sulfite is further reduced to sulfide by the dissimilatory sulfite reductase. The capacity for oxidation of sulfur is quite widespread among bacteria and archaea, comprising phototrophs and chemolithoautotrophs. The SOX (sulfur-oxidation) system is a well-known sulfur oxidation pathway and is found in both photosynthetic and non-photosynthetic sulfur-oxidizing bacteria. Green sulfur bacteria and purple sulfur bacteria carry out anoxygenic photosynthesis with reduced sulfur compounds such as sulfide and elemental sulfur, as well as thiosulfate (in some species with the SOX system), as the electron donor for photoautotrophic growth. In some chemolithoautotrophic sulfur oxidizers (such as Thiobacillus denitrificans), it has been suggested that dissimilatory sulfur reduction enzymes operate in the reverse direction, forming a sulfur oxidation pathway from sulfite to APS and then to sulfate.

Cysteine biosynthesis, serine => cysteine (module M00021, complete in this genome):
1. L-Serine => O-Acetyl-L-serine. L-Serine + Acetyl-CoA <=> O-Acetyl-L-serine + CoA (R00586, EC 2.3.1.30). Catalysed by serine O-acetyltransferase: CHINAEXTREME04310.
2. O-Acetyl-L-serine + Hydrogen sulfide => L-Cysteine. O-Acetyl-L-serine + Hydrogen sulfide <=> L-Cysteine + Acetate (R00897, EC 2.5.1.47). Catalysed by cysteine synthase: CHINAEXTREME16350.

Further reactions:
3'-Phosphoadenylyl sulfate => Sulfite. Thioredoxin + 3'-Phosphoadenylyl sulfate <=> Thioredoxin disulfide + Sulfite + Adenosine 3',5'-bisphosphate (R02021, EC 1.8.4.8). Catalysed by phosphoadenosine phosphosulfate reductase: CHINAEXTREME15905.
Thiosulfate => Tetrathionate. 2 Thiosulfate + Decylubiquinone <=> Tetrathionate + Decylubiquinol (R07177, EC 1.8.5.2). Catalysed by thiosulfate dehydrogenase (quinone) large subunit: CHINAEXTREME06775, CHINAEXTREME11635, CHINAEXTREME15740, CHINAEXTREME20615, CHINAEXTREME13205.
Sulfite => Sulfate. Sulfite + Oxygen + H2O <=> Sulfate + Hydrogen peroxide (R00533, EC 1.8.3.1). Catalysed by sulfite oxidase: CHINAEXTREME03410.
Hydrogen sulfide => Polysulfide. n Hydrogen sulfide + n Quinone <=> Polysulfide + n Hydroquinone (R10152, EC 1.8.5.4). Catalysed by sulfide:quinone oxidoreductase: CHINAEXTREME18425.
Dimethyl sulfoxide => Dimethyl sulfide. Dimethyl sulfide + Menaquinone + H2O <=> Dimethyl sulfoxide + Menaquinol (R09501, EC 1.8.5.3). Catalysed by dimethyl sulfoxide reductase iron-sulfur subunit: CHINAEXTREME00280; dimethyl sulfoxide reductase membrane subunit: CHINAEXTREME00275, CHINAEXTREME20670; anaerobic dimethyl sulfoxide reductase subunit A: CHINAEXTREME20680, CHINAEXTREME00285.
Methanethiol => Hydrogen sulfide. Methanethiol + Oxygen + H2O <=> Hydrogen sulfide + Formaldehyde + Hydrogen peroxide (R01851, EC 1.8.3.4). Catalysed by methanethiol oxidase: CHINAEXTREME03440.
Thiosulfate => Sulfite. Thiosulfate + Cyanide ion <=> Sulfite + Thiocyanate (R01931, EC 2.8.1.1). Catalysed by thiosulfate/3-mercaptopyruvate sulfurtransferase: CHINAEXTREME00715, CHINAEXTREME08745.
L-Homoserine => O-Succinyl-L-homoserine. Succinyl-CoA + L-Homoserine <=> CoA + O-Succinyl-L-homoserine (R01777, EC 2.3.1.46). Catalysed by homoserine O-acetyltransferase/O-succinyltransferase: CHINAEXTREME05550.

Other genes on the map:
CHINAEXTREME15395: nitrate ABC transporter substrate-binding protein [K15553]
CHINAEXTREME15400: ABC transporter permease [K15554]
CHINAEXTREME15410: ABC transporter permease [K15554]
CHINAEXTREME15405: sulfonate ABC transporter ATP-binding protein [K15555; EC 7.6.2.14]

Modules complete in this genome:
Cysteine biosynthesis, serine => cysteine (M00021)
